A KEGG organism pathway
Organism: Ictalurus punctatus (channel catfish) (Eukaryotes > Animals > Fishes > Siluriformes)
Derived from the reference map by orthology, which does not show that the pathway is active here.

[Interactions and regulation (reference wiring, genes placed by orthology)]
* tgfbr1b group (tgfbr1b, tgfbr2l, tgfbr2b, tgfbr2a) phosphorylates smad2/smad3a/smad3b.
* The complex of sh3kbp1 + sh3gl1a group (sh3gl1a, sh3gl2a, sh3gl1b, sh3gl3b, sh3gl3a, sh3gl2b, sh3glb1a, sh3glb1b, sh3glb2b) + cbl/cblb/cblc binds egfra group (egfra, pdgfra, fgfr2, fgfr3, fgfr4, igf1ra, igf1rb, 108276549 [FGFR2]).
* The complex of epn3a group (epn3a, epn2, epn3b, epn1a, epn1b) + eps15 group (eps15, eps15l1a, eps15l1b, si:ch73-140j24.4) binds egfra group.
* The complex of clta/cltb/cltcb + ap2a1 group (ap2a1, ap2b1, ap2m1b, ap2m1a, ap2s1, 108270674 [AP2A]) binds ehd2a/ehd2b.
* cbl group (cbl, cblb, cblc, nedd4a, nedd4l, mdm2, traf6, rnf41, itcha, itchb, smurf2, smurf1, 108273115 [SMURF], 108272149 [WWP1]) ubiquitinates egfra group.
* The complex of ldlrap1b/si:dkey-71h2.2 + dab2/si:ch211-204c21.1 binds ldlrb/ldlra.
* The complex of grk1a group (grk1a, grk1b, grk7a, grk3, grk5l, grk5, grk6) + arrb2b/arrb2a/arrb1 phosphorylates cxcr2 group (cxcr2, cxcr1, cxcr4b, cxcr4a, 108262819 [CCR5], 108264747 [CCR5], 108264768 [CCR5], 108264783 [CCR5], 108269437 [CCR5], 108270504 [CCR5], 108270505 [CCR5], 108270506 [CCR5], 108270521 [CCR5], 108274740 [CCR5], 108274836 [CCR5], 124626020 [CCR5], 128628663 [CCR5]).
* rhocb group (rhocb, rhoaa, rhoab, rhoca, rhoac, 108254710 [RHOA]) binds il2rb group (il2rb, il2rgb, il2rga, 108273212 [IL2RB]).
* src/108255075 [SRC] phosphorylates cav1 group (cav1, cav2, cav4b, cav4a, cav3).
* ehd3 binds 108265169 [RBSN].
* 108265169 [RBSN] binds rab4a and ehd1a/ehd1b.
* rab4a binds rufy2/rufy1.
* ehd1a/ehd1b binds rab11fip5a group (rab11fip5a, rab11fip1a, rab11fip5b, rab11fip1b, 108263689 [RAB11FIP1_2_5]).
* rab11fip5a group binds rab11al group (rab11al, rab11a, rab11ba, 108280567 [RAB11B]).
* vps45 binds 108265169 [RBSN].
* chmp5b/chmp5a binds vps4b/vps4a/108270689 [VPS4].
* vps4b/vps4a/108270689 [VPS4] binds vta1.
* chmp7 binds chmp4c/108265407 [CHMP4A_B]/108272732 [CHMP4A_B].
* chmp4c/108265407 [CHMP4A_B]/108272732 [CHMP4A_B] binds pdcd6ip.
* chmp1b/chmp1a binds the complex of vps4b/vps4a/108270689 [VPS4] + vta1 and chmp2a/chmp2bb/chmp2ba.
* hgs binds stam2.
* mvb12a/mvb12ba binds pdcd6ip.

[Genes]
* pip5k1bb (108265367): phosphatidylinositol 4-phosphate 5-kinase type-1 beta isoform X1 [K00889; EC 2.7.1.68]
* pip5k1ab (108268485): phosphatidylinositol 4-phosphate 5-kinase type-1 alpha isoform X2 [K00889; EC 2.7.1.68]
* pip5k1ca (108271405): phosphatidylinositol 4-phosphate 5-kinase type-1 gamma isoform X1 [K00889; EC 2.7.1.68]
* pip5k1aa (108272671): phosphatidylinositol-4-phosphate 5-kinase, type I, alpha, a isoform X1 [K00889; EC 2.7.1.68]
* pip5k1ba (108276882): phosphatidylinositol-4-phosphate 5-kinase, type I, beta a isoform X1 [K00889; EC 2.7.1.68]
* pip5k1cb (108280566): phosphatidylinositol-4-phosphate 5-kinase, type I, gamma b isoform X2 [K00889; EC 2.7.1.68]
* grk1a (108258333): rhodopsin kinase GRK1 [K00909; EC 2.7.11.14]
* grk1b (108260147): rhodopsin kinase GRK1b isoform X1 [K00909; EC 2.7.11.14]
* grk7a (108280312): rhodopsin kinase grk7a [K00909; EC 2.7.11.14]
* grk3 (108276813): beta-adrenergic receptor kinase 2 isoform X1 [K00910; EC 2.7.11.15]
* pld1b (108256388): phospholipase D1 [K01115; EC 3.1.4.4]
* 108259766: phospholipase D1 [K01115; EC 3.1.4.4]
* 108259951: phospholipase D1 [K01115; EC 3.1.4.4]
* pld2 (108260096): phospholipase D2 isoform X1 [K01115; EC 3.1.4.4]
* si:ch211-168k14.2 (108266656): phospholipase D1 isoform X1 [K01115; EC 3.1.4.4]
* pld1a (108278083): phospholipase D1a isoform X1 [K01115; EC 3.1.4.4]
* 108279749: phospholipase D1 [K01115; EC 3.1.4.4]
* dnm1b (108256070): dynamin-1 isoform X1 [K01528; EC 3.6.5.5]
* dnm3a (108257795): dynamin 3a isoform X1 [K01528; EC 3.6.5.5]
* dnm1a (108260255): dynamin-1a [K01528; EC 3.6.5.5]
* dnm3b (108268313): dynamin-3 [K01528; EC 3.6.5.5]
* hrasa (100528230): HRas proto-oncogene, GTPase a [K02833]
* hrasb (108259582): HRas proto-oncogene, GTPase b [K02833]
* traf6 (108259200): TNF receptor-associated factor 6 [K03175; EC 2.3.2.27]
* 100305036: heat shock cognate 71 kDa protein [K03283]
* 108259092: heat shock 70 kDa protein 1 [K03283]
* 108259095: heat shock 70 kDa protein 1 [K03283]
* 108262339: heat shock 70 kDa protein 1-like [K03283]
* ada (108276297): adenosine deaminase [K03283]
* 108277187: heat shock cognate 71 kDa protein [K03283]
* hsc70 (108277666): heat shock cognate 71 kDa protein [K03283]
* hspa8b (108277936): heat shock protein family A (Hsp70) member 8b [K03283]
* 128629166: heat shock 70 kDa protein 1-like [K03283]
* 128629167: heat shock 70 kDa protein 1-like [K03283]
* 108262819: C-C chemokine receptor type 4-like [K04180]
* 108264747: C-C chemokine receptor type 5 isoform X1 [K04180]
* 108264768: C-C chemokine receptor type 5 [K04180]
* 108264783: LOW QUALITY PROTEIN: C-C chemokine receptor type 5 [K04180]
* 108269437: C-C chemokine receptor type 5 [K04180]
* 108270504: C-C chemokine receptor type 5-like [K04180]
* 108270505: C-C chemokine receptor type 5 [K04180]
* 108270506: C-C chemokine receptor type 4 [K04180]
* 108270521: C-C chemokine receptor type 5 [K04180]
* 108274740: C-C chemokine receptor type 4 [K04180]
* 108274836: C-C chemokine receptor type 4 [K04180]
* 124626020: C-C chemokine receptor type 5-like [K04180]
* 128628663: C-C chemokine receptor type 5-like [K04180]
* cxcr4b (100335031): C-X-C chemokine receptor type 4b [K04189]
* cxcr4a (108272900): C-X-C chemokine receptor type 4a [K04189]
* pard3aa (108271951): partitioning defective protein 3 [K04237]
* egfra (108280575): epidermal growth factor receptor [K04361; EC 2.7.10.1]
* pdgfra (108258040): platelet-derived growth factor receptor alpha [K04363; EC 2.7.10.1]
* tgfbr2l (108266333): TGF-beta receptor type-2 [K04388; EC 2.7.11.30]
* tgfbr2b (108270231): TGF-beta receptor type-2 isoform X1 [K04388; EC 2.7.11.30]
* tgfbr2a (108274807): TGF-beta receptor type-2 isoform X1 [K04388; EC 2.7.11.30]
* cdc42 (100528978): cell division control protein 42 homolog [K04393]
* 108272678: cell division control protein 42 homolog [K04393]
* cdc42l2 (108276251): cell division cycle 42 like 2 [K04393]
* arrb2b (108267683): arrestin, beta 2b [K04439]
* arrb2a (108277291): arrestin, beta 2a isoform X3 [K04439]
* arrb1 (128628666): beta-arrestin-1 [K04439]
* smad2 (108277249): mothers against decapentaplegic homolog 2 [K04500]
* rhocb (100528424): rho-related GTP-binding protein RhoA-D [K04513]
* 108254710: transforming protein RhoA [K04513]
* rhoaa (108265463): rho-related GTP-binding protein RhoA-A [K04513]
* rhoab (108265880): rho-related GTP-binding protein RhoA-B [K04513]
* rhoca (108271788): ras homolog family member Ca [K04513]
* rhoac (108275781): rho-related GTP-binding protein RhoA-C isoform X1 [K04513]
* clta (108260694): clathrin light chain A isoform X1 [K04644]
* cltb (108277468): clathrin light chain B isoform X1 [K04645]
* cltcb (108277707): clathrin, heavy chain b (Hc) isoform X2 [K04646]
* tgfbr1b (108271704): TGF-beta receptor type-1b [K04674; EC 2.7.11.30]
* smurf2 (108254810): E3 ubiquitin-protein ligase SMURF2 [K04678; EC 2.3.2.26]
* smurf1 (108257367): E3 ubiquitin-protein ligase SMURF1 isoform X1 [K04678; EC 2.3.2.26]
* 108273115: E3 ubiquitin-protein ligase SMURF2 [K04678; EC 2.3.2.26]
* zfyve9b (108270756): MAD, mothers against decapentaplegic interacting protein [K04679]
* zfyve16 (108276975): MAD, mothers against decapentaplegic interacting protein [K04679]
* zfyve9a (108280307): MAD, mothers against decapentaplegic interacting protein [K04679]
* stam2 (108266239): signal transducing adapter molecule 2 [K04705]
* cbl (108277804): E3 ubiquitin-protein ligase CBL [K04707; EC 2.3.2.27]
* cxcr2 (108266439): C-X-C chemokine receptor type 2 [K05050]
* cxcr1 (108266440): C-X-C chemokine receptor type 1 [K05050]
* il2rb (108272990): interleukin-2 receptor subunit beta [K05069]
* 108273212: interleukin-2 receptor subunit beta [K05069]
* il2rgb (108269358): interleukin 2 receptor, gamma b isoform X1 [K05070]
* il2rga (108276805): interleukin 2 receptor, gamma a isoform X1 [K05070]
* igf1ra (100304999): insulin-like growth factor 1a receptor [K05087; EC 2.7.10.1]
* igf1rb (108271091): insulin-like growth factor 1b receptor [K05087; EC 2.7.10.1]
* fgfr2 (108263349): fibroblast growth factor receptor 2 isoform X2 [K05093; EC 2.7.10.1]
* 108276549: fibroblast growth factor receptor homolog 1 [K05093; EC 2.7.10.1]
* fgfr3 (108263592): fibroblast growth factor receptor 3 isoform X1 [K05094; EC 2.7.10.1]
* fgfr4 (108279190): fibroblast growth factor receptor 4 isoform X1 [K05095; EC 2.7.10.1]
* itcha (108271999): itchy E3 ubiquitin protein ligase a isoform X1 [K05632; EC 2.3.2.26]
* itchb (108276113): itchy E3 ubiquitin protein ligase b isoform X1 [K05632; EC 2.3.2.26]
* 108272149: NEDD4-like E3 ubiquitin-protein ligase WWP1 isoform X1 [K05633; EC 2.3.2.26]
* 108255075: proto-oncogene tyrosine-protein kinase Src [K05704; EC 2.7.10.2]
* src (108276199): proto-oncogene tyrosine-protein kinase Src [K05704; EC 2.7.10.2]
* git1 (108277930): ARF GTPase-activating protein GIT1 isoform X1 [K05737]
* arpc5b (100528285): actin-related protein 2/3 complex subunit 5b [K05754]
* arpc5la (108265305): actin related protein 2/3 complex, subunit 5-like, a [K05754]
* arpc5a (108277766): actin-related protein 2/3 complex subunit 5a [K05754]
* arpc4l (100528727): actin related protein 2/3 complex, subunit 4, like [K05755]
* arpc4 (108271867): actin-related protein 2/3 complex subunit 4 [K05755]
* arpc3 (108278818): actin-related protein 2/3 complex subunit 3 [K05756]
* arpc1a (100528376): actin-related protein 2/3 complex subunit 1A [K05757]
* arpc1b (108256944): actin-related protein 2/3 complex subunit 1B [K05757]
* zgc:86896 (108259475): actin-related protein 2/3 complex subunit 1A-A [K05757]
* arpc2 (100528726): actin-related protein 2/3 complex subunit 2 [K05758]
* prkci (108267450): protein kinase C iota type [K06069; EC 2.7.11.13]
* pard6a (108264365): partitioning defective 6 homolog alpha [K06093]
* pard6ga (108265222): par-6 family cell polarity regulator gamma a [K06093]
* pard6gb (108272576): par-6 family cell polarity regulator gamma b [K06093]
* pard6b (108276298): partitioning defective 6 homolog beta [K06093]
* cav1 (108269231): caveolin-1 [K06278]
* tfr1b (108256648): transferrin receptor 1b [K06503]
* 108280488: transferrin receptor protein 1 [K06503]
* 108280489: transferrin receptor protein 1 [K06503]
* igf2r (100304998): cation-independent mannose-6-phosphate receptor isoform X1 [K06564]
* mdm2 (108279728): E3 ubiquitin-protein ligase Mdm2 [K06643; EC 2.3.2.27]
* 108255434: BOLA class I histocompatibility antigen, alpha chain BL3-6 [K06751]
* 108255435: BOLA class I histocompatibility antigen, alpha chain BL3-6 [K06751]
* 108255436: BOLA class I histocompatibility antigen, alpha chain BL3-7 isoform X1 [K06751]
* 108255567: class I histocompatibility antigen, Gogo-A*0201 alpha chain-like isoform X1 [K06751]
* 108255571: BOLA class I histocompatibility antigen, alpha chain BL3-7 isoform X1 [K06751]
* 108255573: BOLA class I histocompatibility antigen, alpha chain BL3-7 isoform X1 [K06751]
* 108255575: BOLA class I histocompatibility antigen, alpha chain BL3-7 isoform X1 [K06751]
* 108255576: BOLA class I histocompatibility antigen, alpha chain BL3-7 isoform X1 [K06751]
* 108255577: RLA class I histocompatibility antigen, alpha chain 11/11 isoform X1 [K06751]
* 108255578: BOLA class I histocompatibility antigen, alpha chain BL3-7 isoform X1 [K06751]
* 108255583: class I histocompatibility antigen, F10 alpha chain isoform X2 [K06751]
* 108255598: BOLA class I histocompatibility antigen, alpha chain BL3-6 [K06751]
* 108255614: BOLA class I histocompatibility antigen, alpha chain BL3-7 [K06751]
* 108261330: class I histocompatibility antigen, F10 alpha chain isoform X1 [K06751]
* 108261349: major histocompatibility complex class I-related gene protein isoform X3 [K06751]
* 108261396: hereditary hemochromatosis protein homolog isoform X1 [K06751]
* 108261397: class I histocompatibility antigen, F10 alpha chain [K06751]
* 108261435: class I histocompatibility antigen, F10 alpha chain isoform X1 [K06751]
* 108272368: class I histocompatibility antigen, F10 alpha chain isoform X1 [K06751]
* 108274818: major histocompatibility complex class I-related gene protein [K06751]
* 128628798: zinc-alpha-2-glycoprotein-like isoform X1 [K06751]
* 128634269: class I histocompatibility antigen, F10 alpha chain-like isoform X1 [K06751]
* 128634270: class I histocompatibility antigen, F10 alpha chain-like isoform X1 [K06751]
* rab35b (100528153): ras-related protein Rab-35b [K07876]
* rab35a (108259874): ras-related protein Rab-35 [K07876]
* si:dkey-16l2.16 (108280555): ras-related protein Rab-35 isoform X1 [K07876]
* rab4a (108263644): ras-related protein Rab-4A isoform X1 [K07879]
* rab5ab (100528297): RAB5A, member RAS oncogene family, b [K07887]
* rab5b (108266395): ras-related protein Rab-5B isoform X1 [K07888]
* 108274320: ras-related protein Rab-5C [K07889]
* rab5c (108278386): ras-related protein Rab-5C [K07889]
* rab22a (100528887): ras-related protein Rab-22A [K07891]
* rab31 (108280805): ras-related protein Rab-31 [K07891]
* rab7b (100528204): ras-related protein Rab-7b [K07897; EC 3.6.5.2]
* rab7a (108254780): RAB7a, member RAS oncogene family [K07897; EC 3.6.5.2]
* 108271868: ras-related protein Rab-7a [K07897; EC 3.6.5.2]
* rab8a (108280646): ras-related protein Rab-8A [K07901]
* 100528443: ras-related protein Rab-10 [K07903]
* rab10 (108257847): ras-related protein Rab-10 [K07903]
* rab11al (108256191): RAB11a, member RAS oncogene family, like [K07904]
* rab11a (108264735): ras-related protein Rab-11A [K07904]
* rab11ba (108271245): RAB11B, member RAS oncogene family, a [K07905]
* 108280567: ras-related protein Rab-11B isoform X1 [K07905]
* arf2a (108255676): ADP-ribosylation factor 2a [K07937]
* arf2b (108263862): ADP-ribosylation factor 2b [K07937]
* arf1 (108267531): ADP-ribosylation factor 1 [K07937]
* arf3b (108271942): ADP-ribosylation factor 3b [K07938]
* arf3a (108276207): ADP-ribosylation factor 3a [K07938]
* arf4 (100528789): ADP-ribosylation factor 4 [K07939]
* arf5 (100528999): ADP-ribosylation factor 5 [K07939, K07940]
* 108254967: ADP-ribosylation factor 4 [K07939]
* arf4a (108254969): ADP-ribosylation factor 4 [K07939]
* 108264180: ADP-ribosylation factor 5 [K07939, K07940]
* arf6b (100528140): ADP-ribosylation factor 6b [K07941]
* arf6a (108257838): ADP-ribosylation factor 6a [K07941]
* grk5l (108265152): G protein-coupled receptor kinase 5 isoform X1 [K08291; EC 2.7.11.16]
* grk5 (108277214): G protein-coupled receptor kinase 5 isoform X1 [K08291; EC 2.7.11.16]
* grk6 (108278711): G protein-coupled receptor kinase 6 [K08291; EC 2.7.11.16]
* dnajc6 (108271775): putative tyrosine-protein phosphatase auxilin isoform X1 [K09526]
* capza1b (108265648): F-actin-capping protein subunit alpha-1b [K10364]
* capza1a (108271791): F-actin-capping protein subunit alpha-1a [K10364]
* kif5aa (108265229): kinesin family member 5Aa isoform X1 [K10396; EC 5.6.1.3]
* kif5c (108266089): kinesin heavy chain [K10396; EC 5.6.1.3]
* kif5ab (108272124): kinesin heavy chain [K10396; EC 5.6.1.3]
* 108272700: kinesin heavy chain isoform X1 [K10396; EC 5.6.1.3]
* kif5bb (108273702): kinesin-1 heavy chain isoform X1 [K10396; EC 5.6.1.3]
* nedd4a (124627078): E3 ubiquitin-protein ligase NEDD4-like isoform X1 [K10591; EC 2.3.2.26]
* sh3gl1a (100528474): SH3-domain GRB2-like 1a [K11247]
* sh3gl2a (108262876): SH3 domain containing GRB2 like 2a, endophilin A1 isoform X1 [K11247]
* sh3gl1b (108265290): SH3-domain GRB2-like 1b isoform X1 [K11247]
* sh3gl3b (108269248): endophilin-A3b isoform X1 [K11247]
* sh3gl3a (108271217): endophilin-A3a isoform X1 [K11247]
* sh3gl2b (108276379): SH3 domain containing GRB2 like 2b, endophilin A1 isoform X1 [K11247]
* sh3glb1a (108265118): endophilin-B1a [K11248]
* sh3glb1b (108280317): endophilin-B1b isoform X1 [K11248]
* 108270674: AP-2 complex subunit alpha-2 isoform X1 [K11824]
* ap2a1 (108280311): AP-2 complex subunit alpha-2 isoform X1 [K11824]
* ap2b1 (108259891): AP-2 complex subunit beta [K11825]
* ap2m1b (108264350): AP-2 complex subunit mu-B [K11826]
* ap2m1a (108267679): AP-2 complex subunit mu-A [K11826]
* ap2s1 (108277870): AP-2 complex subunit sigma isoform X2 [K11827]
* usp8 (124627785): ubiquitin carboxyl-terminal hydrolase 8 [K11839; EC 3.4.19.12]
* stambpb (108265411): STAM binding protein b [K11866; EC 3.4.19.12]
* rnf41 (108276236): E3 ubiquitin-protein ligase NRDP1 [K11981; EC 2.3.2.27]
* hgs (108256888): hepatocyte growth factor-regulated tyrosine kinase substrate isoform X1 [K12182]
* tsg101b (100528796): tumor susceptibility 101b [K12183]
* 108259581: uncharacterized protein LOC108259581 [K12183]
* 108275131: tumor susceptibility gene 101 protein isoform X1 [K12183]
* vps28 (100528515): vacuolar protein sorting-associated protein 28 homolog [K12184]
* vps37ba (108255715): VPS37B subunit of ESCRT-I a [K12185]
* vps37d (108260372): vacuolar protein sorting-associated protein 37D isoform X1 [K12185]
* vps37a (108260773): vacuolar protein sorting-associated protein 37A [K12185]
* vps37c (108262788): vacuolar protein sorting-associated protein 37C [K12185]
* vps37bb (128628634): VPS37B subunit of ESCRT-I b [K12185]
* mvb12a (108258793): multivesicular body subunit 12A [K12186]
* mvb12ba (108260119): multivesicular body subunit 12Ba isoform X6 [K12186]
* snf8 (100528684): vacuolar-sorting protein SNF8 [K12188]
* vps25 (100304797): vacuolar protein-sorting-associated protein 25 [K12189]
* vps36 (108277181): vacuolar protein-sorting-associated protein 36 [K12190]
* chmp2a (100528908): charged multivesicular body protein 2a [K12191]
* chmp2bb (100528413): charged multivesicular body protein 2b [K12192]
* chmp2ba (108266086): charged multivesicular body protein 2Ba isoform X1 [K12192]
* chmp3 (100528231): charged multivesicular body protein 3 [K12193]
* 108265407: charged multivesicular body protein 4c [K12194, K24782]
* 108272732: charged multivesicular body protein 4b [K12194]
* chmp6b (108273719): charged multivesicular body protein 6 [K12195]
* chmp6a (108277388): charged multivesicular body protein 6 [K12195]
* vps4b (108267468): vacuolar protein sorting-associated protein 4B isoform X2 [K12196]
* vps4a (108268521): vacuolar protein sorting-associated protein 4A isoform X1 [K12196]
* 108270689: vacuolar protein sorting-associated protein 4B [K12196]
* chmp1b (100528848): charged multivesicular body protein 1b [K12197]
* chmp1a (100529021): charged multivesicular body protein 1a [K12197]
* chmp5b (100528648): charged multivesicular body protein 5 [K12198]
* chmp5a (108268134): charged multivesicular body protein 5 isoform X1 [K12198]
* vta1 (100528210): vacuolar protein sorting-associated protein VTA1 homolog [K12199]
* pdcd6ip (100304962): programmed cell death 6-interacting protein isoform X1 [K12200]
* ehd2a (108260244): EH domain-containing protein 2 [K12469]
* ehd2b (124626928): EH domain-containing protein 2b isoform X1 [K12469]
* sh3kbp1 (108256316): SH3 domain-containing kinase-binding protein 1 isoform X1 [K12470]
* epn3a (108256872): epsin-3 isoform X1 [K12471]
* epn2 (108257348): epsin-2 [K12471]
* epn3b (108258722): epsin-3 [K12471]
* epn1a (108266800): epsin-1 isoform X1 [K12471]
* epn1b (108273361): epsin-1 isoform X1 [K12471]
* eps15 (108265817): epidermal growth factor receptor substrate 15 isoform X1 [K12472]
* si:ch73-140j24.4 (108268325): uncharacterized protein si:ch73-140j24.4 [K12472]
* eps15l1a (108271214): epidermal growth factor receptor substrate 15-like 1 isoform X1 [K12472]
* eps15l1b (108280681): epidermal growth factor receptor substrate 15-like 1 isoform X1 [K12472]
* ldlrb (108273208): low-density lipoprotein receptor [K12473]
* ldlra (108278865): low density lipoprotein receptor a [K12473]
* si:dkey-71h2.2 (108257628): low density lipoprotein receptor adapter protein 1-B isoform X1 [K12474]
* ldlrap1b (108263608): low density lipoprotein receptor adapter protein 1b isoform X1 [K12474]
* si:ch211-204c21.1 (108255929): disabled homolog 2 isoform X1 [K12475]
* dab2 (108260308): disabled homolog 2 isoform X1 [K12475]
* ehd3 (108258807): EH domain-containing protein 3 [K12476]
* ehd4 (108270320): EH domain-containing protein 4 [K12477]
* eea1 (108264369): early endosome antigen 1 isoform X1 [K12478]
* vps45 (108257077): vacuolar protein sorting-associated protein 45 [K12479]
* rabep1 (108260276): rab GTPase-binding effector protein 1 [K12480]
* 108265169: rabenosyn-5 [K12481]
* rufy2 (108263528): RUN and FYVE domain-containing protein 2 isoform X1 [K12482]
* rufy1 (108269106): RUN and FYVE domain-containing protein 1 [K12482]
* ehd1a (108268895): EH domain-containing protein 1a [K12483]
* ehd1b (108276895): EH domain-containing protein 1b [K12483]
* 108263689: rab11 family-interacting protein 2 [K12484]
* rab11fip5a (108263817): uncharacterized protein rab11fip5a isoform X2 [K12484]
* rab11fip1a (108265531): rab11 family-interacting protein 1 isoform X1 [K12484]
* rab11fip5b (108269173): uncharacterized protein LOC108269173 isoform X1 [K12484]
* rab11fip1b (108276639): caldesmon isoform X1 [K12484]
* rab11fip3 (108264677): rab11 family-interacting protein 3 isoform X1 [K12485]
* rab11fip4b (108272798): rab11 family-interacting protein 4B isoform X1 [K12485]
* rab11fip4a (108274243): rab11 family-interacting protein 4A isoform X1 [K12485]
* smap1 (108263351): stromal membrane-associated protein 1 isoform X1 [K12486]
* smap2 (108273193): stromal membrane-associated protein 2 isoform X1 [K12486]
* git2b (108277167): ARF GTPase-activating protein GIT2b isoform X4 [K12487]
* unm_sa1614 (108254916): arf-GAP with SH3 domain, ANK repeat and PH domain-containing protein 1 [K12488]
* asap1b (108256646): arf-GAP with SH3 domain, ANK repeat and PH domain-containing protein 1 isoform X3 [K12488]
* asap2b (108257785): arf-GAP with SH3 domain, ANK repeat and PH domain-containing protein 2b [K12488]
* asap1a (108267580): arf-GAP with SH3 domain, ANK repeat and PH domain-containing protein 1a isoform X9 [K12488]
* asap3 (108270084): arf-GAP with SH3 domain, ANK repeat and PH domain-containing protein 3 [K12488]
* asap2a (108270318): arf-GAP with SH3 domain, ANK repeat and PH domain-containing protein 2a isoform X1 [K12488]
* acap3b (108254862): arf-GAP with coiled-coil, ANK repeat and PH domain-containing protein 3b isoform X2 [K12489]
* acap2a (108267077): arf-GAP with coiled-coil, ANK repeat and PH domain-containing protein 2 [K12489]
* acap1 (108267522): arf-GAP with coiled-coil, ANK repeat and PH domain-containing protein 1 isoform X1 [K12489]
* 108271227: arf-GAP with coiled-coil, ANK repeat and PH domain-containing protein 2 isoform X1 [K12489]
* acap3a (108276441): arf-GAP with coiled-coil, ANK repeat and PH domain-containing protein 3 isoform X1 [K12489]
* zgc:162872 (108277719): BAR_ACAPs and ArfGap_ACAP domain-containing protein [K12489]
* arap3 (108269111): arf-GAP with Rho-GAP domain, ANK repeat and PH domain-containing protein 3 isoform X1 [K12490]
* agap3 (108264036): arf-GAP with GTPase, ANK repeat and PH domain-containing protein 3 isoform X1 [K12491]
* agap1 (108272907): arf-GAP with GTPase, ANK repeat and PH domain-containing protein 1 isoform X1 [K12491]
* arfgap1 (108254790): ADP-ribosylation factor GTPase-activating protein 1 isoform X1 [K12492]
* arfgap2 (108264394): ADP-ribosylation factor GTPase-activating protein 2 isoform X1 [K12493]
* arfgap3 (108279714): ADP-ribosylation factor GTPase-activating protein 3 [K12493]
* 108260371: PH and SEC7 domain-containing protein 2 [K12494]
* psda (108263482): PH and SEC7 domain-containing protein 1 isoform X1 [K12494]
* psd2 (108269349): PH and SEC7 domain-containing protein 2 [K12494]
* 108274093: PH and SEC7 domain-containing protein 1 isoform X1 [K12494]
* psd3l (108276947): PH and SEC7 domain-containing protein 3 isoform X1 [K12494]
* iqsec1b (108255027): IQ motif and SEC7 domain-containing protein 1 isoform X1 [K12495]
* iqsec3b (108263995): IQ motif and SEC7 domain-containing protein 3 [K12495]
* iqsec2b (108265842): IQ motif and SEC7 domain-containing protein 1 isoform X1 [K12495]
* 108266008: IQ motif and SEC7 domain-containing protein 1 isoform X1 [K12495]
* 108276315: IQ motif and SEC7 domain-containing protein 1 isoform X1 [K12495]
* iqsec3a (108279468): IQ motif and SEC7 domain-containing protein 3 isoform X1 [K12495]
* bin1a (108266112): myc box-dependent-interacting protein 1 isoform X2 [K12562]
* amph (108267145): amphiphysin isoform X1 [K12562]
* bin1b (108272731): myc box-dependent-interacting protein 1b isoform X1 [K12562]
* cav2 (108269359): caveolin-2 [K12958]
* cav4b (108275955): caveolin-2 [K12958]
* cav4a (108281023): caveolin-2 [K12958]
* cav3 (100528411): caveolin-3 [K12959]
* nedd4l (108278875): E3 ubiquitin-protein ligase NEDD4-like isoform X1 [K13305; EC 2.3.2.26]
* rtbdn (108272843): retbindin [K13649]
* folr (108277654): folate receptor isoform X2 [K13649]
* pip5kl1 (108260451): phosphatidylinositol 4-phosphate 5-kinase-like protein 1 isoform X5 [K13712; EC 2.7.1.68]
* chmp7 (108265397): charged multivesicular body protein 7 [K15053]
* actr2a (108258541): actin-related protein 2-A [K17260]
* actr2b (108263383): actin-related protein 2-B [K17260]
* zgc:101810 (108267909): actin-related protein 2-A [K17260]
* agap2 (108275864): arf-GAP with GTPase, ANK repeat and PH domain-containing protein 2 isoform X2 [K17848]
* snx2 (108265960): sorting nexin-2 [K17917]
* snx1a (108274727): sorting nexin-1a isoform X1 [K17917]
* snx12 (100304661): sorting nexin-12 isoform X1 [K17918]
* snx3 (100528073): sorting nexin-3 [K17918]
* snx4 (108266335): sorting nexin-4 [K17919]
* snx6 (108270012): sorting nexin-6 [K17920]
* si:dkey-28n18.9 (108271812): sorting nexin-6 isoform X1 [K17920]
* 108261211: arf-GAP with Rho-GAP domain, ANK repeat and PH domain-containing protein 1 isoform X1 [K18439]
* 108278862: arf-GAP with Rho-GAP domain, ANK repeat and PH domain-containing protein 1 isoform X1 [K18439]
* arap2 (108267992): arf-GAP with Rho-GAP domain, ANK repeat and PH domain-containing protein 2 isoform X1 [K18440]
* cyth3b (108258062): cytohesin-3 isoform X1 [K18441]
* cyth2 (108268159): cytohesin-2 [K18441]
* cyth4b (108273324): cytohesin 4b isoform X2 [K18441]
* cyth3a (108273658): cytohesin-3 isoform X1 [K18441]
* cyth1b (108274176): cytohesin-1b isoform X1 [K18441]
* cyth4a (108276453): cytohesin-2 [K18441]
* cyth1a (108277039): cytohesin-1a isoform X1 [K18441]
* arfgef1 (108256356): brefeldin A-inhibited guanine nucleotide-exchange protein 1 isoform X1 [K18442]
* arfgef2 (108275901): brefeldin A-inhibited guanine nucleotide-exchange protein 2 isoform X1 [K18442]
* gbf1 (108263054): Golgi-specific brefeldin A-resistance guanine nucleotide exchange factor 1 isoform X1 [K18443]
* wash1 (108264562): WASH complex subunit 1 isoform X1 [K18461]
* washc2c (108263343): WASH complex subunit 2 isoform X1 [K18462]
* washc3 (108274748): WASH complex subunit 3 [K18463]
* washc5 (108256677): WASH complex subunit 5 [K18464]
* washc4 (108275082): WASH complex subunit 4 [K18465]
* vps26bl (100529047): vacuolar protein sorting-associated protein 26B-like [K18466]
* vps26a (108263718): vacuolar protein sorting-associated protein 26A [K18466]
* 108276647: vacuolar protein sorting-associated protein 26B-like [K18466]
* vps26b (108277847): vacuolar protein sorting-associated protein 26B [K18466]
* vps29 (100528207): vacuolar protein sorting-associated protein 29 [K18467]
* vps35 (108259588): vacuolar protein sorting-associated protein 35 isoform X1 [K18468]
* actr3 (108266524): actin-related protein 3 [K18584]
* actr3b (108273048): actin-related protein 3B [K18584]
* prkcz (108265357): protein kinase C zeta type isoform X1 [K18952; EC 2.7.11.13]
* sparta (108276687): spartin [K19366]
* spartb (108277982): spartin [K19366]
* spg21 (108271177): maspardin [K19367]
* zfyve27 (108258443): protrudin [K19368]
* wipf3 (108257011): WAS/WASL-interacting protein family member 3 isoform X3 [K19475]
* wipf2b (108257378): WAS/WASL-interacting protein family member 2b isoform X1 [K19475]
* wipf1a (108267026): WAS/WASL-interacting protein family member 1a isoform X1 [K19475]
* wipf2a (108270800): WAS/WASL-interacting protein family member 2 [K19475]
* wipf1b (108273214): WAS/WASL-interacting protein family member 1 [K19475]
* ist1 (108270910): vacuolar protein sorting-associated protein IST1 [K19476]
* sh3glb2b (108260400): endophilin-B2b isoform X1 [K21269]
* cblb (108276857): E3 ubiquitin-protein ligase CBL-B isoform X1 [K22517; EC 2.3.2.27]
* cblc (108269225): E3 ubiquitin-protein ligase CBL-C isoform X1 [K22518; EC 2.3.2.27]
* dnm2a (108257000): dynamin-3 isoform X7 [K23484; EC 3.6.5.5]
* dnm2b (108258735): dynamin-2 isoform X2 [K23484; EC 3.6.5.5]
* smad3a (108259569): mothers against decapentaplegic homolog 3 [K23605]
* smad3b (124627989): mothers against decapentaplegic homolog 3 [K23605]
* 108261106: uncharacterized protein LOC108261106 [K23612]
* si:dkey-197j19.6 (108271935): actin nucleation-promoting factor WAS isoform X1 [K23612]
* wasla (108275301): WASP like actin nucleation promoting factor a isoform X1 [K23612]
* waslb (108280080): WASP like actin nucleation promoting factor b [K23612]
* chmp4c (100528998): charged multivesicular body protein 4c [K24782]

This pathway is Endocytosis - Ictalurus punctatus (channel catfish).
KEGG pathway ipu04144
Class: Cellular Processes > Transport and catabolism
